Protein sumoylation in Zymoseptoria brevis

Class: Protein modification. Proteins placed by automatic annotation (unreviewed entries).

Other members. Genes: TI39_contig4248g00004 (A0A0F4G915), TI39_contig4099g00028 (A0A0F4GFA7), TI39_contig412g00047 (A0A0F4GMI8)
